L-tryptophan degradation via kynurenine pathway in Cyclonatronum proteinivorum

Class: Amino-acid degradation. Proteins placed by automatic annotation (unreviewed entries).

Sub-pathway: L-kynurenine from L-tryptophan
Step 1 of 2: tryptophan 2,3-dioxygenase (EC 1.13.11.11). Genes: kynA (CYPRO_2603, A0A345UMZ3)
  L-tryptophan + O2 = N-formyl-L-kynurenine [RHEA:24536]
